Chromatin organisation > post-translational histone modification > histone acetylation > NuA4 histone acetyltransferase complex > Piccolo module
Hordeum vulgare, MapMan bin assignment (PLAZA 5.0)

Identifier: 12.3.1.1.1
Parent bin: Chromatin organisation > post-translational histone modification > histone acetylation > NuA4 histone acetyltransferase complex
Child terms with annotated genes: Chromatin organisation > post-translational histone modification > histone acetylation > NuA4 histone acetyltransferase complex > Piccolo module > component EPL1 (1); Chromatin organisation > post-translational histone modification > histone acetylation > NuA4 histone acetyltransferase complex > Piccolo module > component EAF6 (1); Chromatin organisation > post-translational histone modification > histone acetylation > NuA4 histone acetyltransferase complex > Piccolo module > acetyltransferase component HAM (1); Chromatin organisation > post-translational histone modification > histone acetylation > NuA4 histone acetyltransferase complex > Piccolo module > methylation reader component ING1 (2)

Chromatin organisation > post-translational histone modification > histone acetylation > NuA4 histone acetyltransferase complex > Piccolo module > component EPL1 (1):
- Horvu_MOREX_5H01G298100

Chromatin organisation > post-translational histone modification > histone acetylation > NuA4 histone acetyltransferase complex > Piccolo module > component EAF6 (1):
- Horvu_MOREX_6H01G418400

Chromatin organisation > post-translational histone modification > histone acetylation > NuA4 histone acetyltransferase complex > Piccolo module > acetyltransferase component HAM (1):
Horvu_MOREX_2H01G194100

Chromatin organisation > post-translational histone modification > histone acetylation > NuA4 histone acetyltransferase complex > Piccolo module > methylation reader component ING1 (2):
- Horvu_MOREX_5H01G562600
- Horvu_MOREX_4H01G461000
